Cysteine and methionine metabolism - Dinoroseobacter shibae
KEGG pathway dsh00270
Organism: Dinoroseobacter shibae (Prokaryotes > Bacteria > Alphaproteobacteria > Dinoroseobacter)
The steps and any description are KEGG's general ones. This genome's genes are matched to them by orthology.
Class: Metabolism > Amino acid metabolism

Cysteine and methionine are sulfur-containing amino acids. Cysteine is synthesized from serine through different pathways in different organism groups. In bacteria and plants, cysteine is converted from serine (via acetylserine) by transfer of hydrogen sulfide. In animals, methionine-derived homocysteine is used as sulfur source and its condensation product with serine (cystathionine) is converted to cysteine. Cysteine is metabolized to pyruvate in multiple routes. Methionine is an essential amino acid, which animals cannot synthesize. In bacteria and plants, methionine is synthesized from aspartate. S-Adenosylmethionine (SAM), synthesized from methionine and ATP, is a methyl group donor in many important transfer reactions including DNA methylation for regulation of gene expression. SAM may also be used to regenerate methionine in the methionine salvage pathway.

[Methionine biosynthesis, aspartate => homoserine => methionine (module M00017, complete in this genome)]
(1) L-Aspartate => 4-Phospho-L-aspartate. ATP + L-Aspartate <=> ADP + 4-Phospho-L-aspartate (R00480, EC 2.7.2.4). Catalysed by aspartate kinase: lysC (Dshi_2061).
(2) 4-Phospho-L-aspartate => L-Aspartate 4-semialdehyde. L-Aspartate 4-semialdehyde + Orthophosphate + NADP+ <=> 4-Phospho-L-aspartate + NADPH + H+ (R02291, EC 1.2.1.11). Catalysed by aspartate-semialdehyde dehydrogenase: asd (Dshi_3240).
(3) L-Aspartate 4-semialdehyde <=> L-Homoserine. L-Homoserine + NAD+ <=> L-Aspartate 4-semialdehyde + NADH + H+ (R01773, EC 1.1.1.3). Catalysed by homoserine dehydrogenase: Dshi_2273. Alternatively: L-Homoserine + NADP+ <=> L-Aspartate 4-semialdehyde + NADPH + H+ (R01775, EC 1.1.1.3). Catalysed by homoserine dehydrogenase: Dshi_2273.
(4) L-Homoserine <=> O-Succinyl-L-homoserine. Succinyl-CoA + L-Homoserine <=> CoA + O-Succinyl-L-homoserine (R01777, EC 2.3.1.46). Catalysed by homoserine O-succinyltransferase/O-acetyltransferase: metA (Dshi_1593).
(5) O-Succinyl-L-homoserine => L-Cystathionine. O-Succinyl-L-homoserine + L-Cysteine <=> L-Cystathionine + Succinate (R03260, EC 2.5.1.48). Catalysed by cystathionine gamma-synthase: metB1 (Dshi_1002).
(6) From the product of step 3: L-Homoserine => O-Phospho-L-homoserine. Reaction R01771. No gene is listed for this step.
(7) O-Phospho-L-homoserine => L-Cystathionine. Reaction R13363. No gene is listed for this step.
(8) L-Cystathionine => L-Homocysteine. L-Cystathionine + H2O <=> L-Homocysteine + Ammonia + Pyruvate (R01286, EC 4.4.1.13). Catalysed by cysteine-S-conjugate beta-lyase: Dshi_0178.
(9) L-Homocysteine => L-Methionine. 5-Methyltetrahydrofolate + L-Homocysteine <=> Tetrahydrofolate + L-Methionine (R00946, EC 2.1.1.13). Catalysed by 5-methyltetrahydrofolate--homocysteine methyltransferase: Dshi_1074, Dshi_1677. Alternatively: 5-Methyltetrahydropteroyltri-L-glutamate + L-Homocysteine <=> Tetrahydropteroyltri-L-glutamate + L-Methionine (R04405, EC 2.1.1.14). Catalysed by 5-methyltetrahydropteroyltriglutamate--homocysteine methyltransferase: Dshi_2235.

[Cysteine biosynthesis, serine => cysteine (module M00021, complete in this genome)]
(1) L-Serine <=> O-Acetyl-L-serine. L-Serine + Acetyl-CoA <=> O-Acetyl-L-serine + CoA (R00586, EC 2.3.1.30). Catalysed by serine O-acetyltransferase: cysE (Dshi_2161).
(2) O-Acetyl-L-serine + Hydrogen sulfide => L-Cysteine. O-Acetyl-L-serine + Hydrogen sulfide <=> L-Cysteine + Acetate (R00897, EC 2.5.1.47). Catalysed by cysteine synthase: Dshi_2314, cysK (Dshi_0891), Dshi_2951.

[Methionine degradation (module M00035, partly present)]
(1) L-Methionine => S-Adenosyl-L-methionine. Orthophosphate + Diphosphate + S-Adenosyl-L-methionine <=> ATP + L-Methionine + H2O (R00177, EC 2.5.1.6). Catalysed by S-adenosylmethionine synthetase: metK (Dshi_1012).
(2) S-Adenosyl-L-methionine => S-Adenosyl-L-homocysteine. Reaction R04858. No gene is listed for this step.
(3) S-Adenosyl-L-homocysteine => L-Homocysteine. S-Adenosyl-L-homocysteine + H2O <=> Adenosine + L-Homocysteine (R00192, EC 3.13.2.1). Catalysed by adenosylhomocysteinase: ahcY (Dshi_3426).
(4) L-Serine + L-Homocysteine => L-Cystathionine. Reaction R01290. No gene is listed for this step.

[Further reactions]
  5-Methylthio-D-ribose => S-Methyl-5-thio-D-ribose 1-phosphate. ATP + 5-Methylthio-D-ribose <=> ADP + S-Methyl-5-thio-D-ribose 1-phosphate (R04143, EC 2.7.1.100). Catalysed by 5-methylthioribose kinase: mtnK (Dshi_0520).
  5'-Methylthioadenosine => S-Methyl-5-thio-D-ribose 1-phosphate. 5'-Methylthioadenosine + Orthophosphate <=> Adenine + S-Methyl-5-thio-D-ribose 1-phosphate (R01402, EC 2.4.2.28). Catalysed by 5'-methylthioadenosine phosphorylase: Dshi_2068; purine-nucleoside/S-methyl-5'-thioadenosine phosphorylase / adenosine deaminase: Dshi_2651.
  S-Methyl-5-thio-D-ribose 1-phosphate <=> S-Methyl-5-thio-D-ribulose 1-phosphate (R04420, EC 5.3.1.23). Catalysed by methylthioribose-1-phosphate isomerase: mtnA (Dshi_0521).
  4-Methylthio-2-oxobutanoic acid => L-Methionine. 4-Methylthio-2-oxobutanoic acid + L-Glutamate <=> L-Methionine + 2-Oxoglutarate (R07396, EC 2.6.1.57). Catalysed by aromatic-amino-acid transaminase: Dshi_0145.
  Methanethiol => L-Methionine. O-Acetyl-L-homoserine + Methanethiol <=> L-Methionine + Acetate (R00651, EC 2.5.1.49). Catalysed by O-acetylhomoserine (thiol)-lyase: metB2 (Dshi_0793).
  S-Adenosyl-L-methionine => N-Acyl-L-homoserine lactone + 5'-Methylthioadenosine. Acyl-[acyl-carrier protein] + S-Adenosyl-L-methionine <=> Acyl-carrier protein + 5'-Methylthioadenosine + N-Acyl-L-homoserine lactone (R08940, EC 2.3.1.184). Catalysed by acyl homoserine lactone synthase: luxI (Dshi_0312); acyl homoserine lactone synthase: Dshi_2851, Dshi_4152.
  L-Homoserine => O-Acetyl-L-homoserine. Acetyl-CoA + L-Homoserine <=> CoA + O-Acetyl-L-homoserine (R01776, EC 2.3.1.31). Catalysed by homoserine O-succinyltransferase/O-acetyltransferase: metA.
  O-Acetyl-L-homoserine => L-Homocysteine. O-Acetyl-L-homoserine + Hydrogen sulfide <=> L-Homocysteine + Acetate (R01287, EC 2.5.1.49). Catalysed by O-acetylhomoserine (thiol)-lyase: metB2.
  O-Acetyl-L-homoserine => L-Homocysteine. O-Acetyl-L-homoserine + Thiosulfate + Thioredoxin + H+ <=> L-Homocysteine + Sulfite + Thioredoxin disulfide + Acetate (R02026). Catalysed by cystathionine gamma-synthase: metB1; O-acetylhomoserine (thiol)-lyase: metB2.
  O-Acetyl-L-homoserine => L-Cystathionine. O-Acetyl-L-homoserine + L-Cysteine <=> L-Cystathionine + Acetate (R03217, EC 2.5.1.48). Catalysed by cystathionine gamma-synthase: metB1.
  O-Succinyl-L-homoserine => 2-Oxobutanoate. O-Succinyl-L-homoserine + H2O <=> 2-Oxobutanoate + Succinate + Ammonia (R00999, EC 2.5.1.48). Catalysed by cystathionine gamma-synthase: metB1.
  2-Oxobutanoate <=> (S)-2-Aminobutanoate. (S)-2-Aminobutanoate + 2-Oxoglutarate <=> 2-Oxobutanoate + L-Glutamate (R10991, EC 2.6.1.42). Catalysed by branched-chain amino acid aminotransferase: Dshi_2837, ilvE (Dshi_3301), Dshi_4206.
  (S)-2-Aminobutanoate => gamma-L-Glutamyl-L-2-aminobutyrate. ATP + L-Glutamate + (S)-2-Aminobutanoate <=> ADP + Orthophosphate + gamma-L-Glutamyl-L-2-aminobutyrate (R10993, EC 6.3.2.2). Catalysed by glutamate---cysteine ligase: gsh (Dshi_3097).
  gamma-L-Glutamyl-L-2-aminobutyrate => Ophthalmate. ATP + gamma-L-Glutamyl-L-2-aminobutyrate + Glycine <=> ADP + Orthophosphate + Ophthalmate (R10994, EC 6.3.2.3). Catalysed by glutathione synthase: gshB (Dshi_2829).
  O-Succinyl-L-homoserine => L-Homocysteine. O-Succinyl-L-homoserine + Hydrogen sulfide <=> L-Homocysteine + Succinate (R01288, EC 2.5.1.48, 2.5.1.-). Catalysed by cystathionine gamma-synthase: metB1; O-succinylhomoserine sulfhydrylase: Dshi_2410.
  L-Cysteine <=> Pyruvate. L-Cysteine + H2O <=> Hydrogen sulfide + Pyruvate + Ammonia (R00782, EC 4.4.1.13). Catalysed by cysteine-S-conjugate beta-lyase: Dshi_0178.
  3-Sulfino-L-alanine => 3-Sulfinylpyruvate. 3-Sulfino-L-alanine + 2-Oxoglutarate <=> 3-Sulfinylpyruvate + L-Glutamate (R02619, EC 2.6.1.1). Catalysed by aspartate aminotransferase: aspC (Dshi_0762).
  Mercaptopyruvate => Pyruvate. Mercaptopyruvate + Thioredoxin <=> Hydrogen sulfide + Pyruvate + Thioredoxin disulfide (R03105, EC 2.8.1.2). Catalysed by thiosulfate/3-mercaptopyruvate sulfurtransferase: sseA (Dshi_0146).
  L-Cysteine <=> Mercaptopyruvate. L-Cysteine + 2-Oxoglutarate <=> Mercaptopyruvate + Glutamate (R00896, EC 2.6.1.1). Catalysed by aspartate aminotransferase: aspC.
  L-Cysteate <=> 3-Sulfopyruvate. L-Cysteate + 2-Oxoglutarate <=> 3-Sulfopyruvate + L-Glutamate (R02433, EC 2.6.1.1). Catalysed by aspartate aminotransferase: aspC.
  L-Cysteate => HSO3- + Pyruvate. L-Cysteate + H2O <=> Pyruvate + HSO3- + Ammonia (R07634, EC 4.4.1.25). Catalysed by L-cysteate sulfo-lyase: Dshi_1439.
  L-Cystine => Thiocysteine. L-Cystine + H2O <=> Pyruvate + Ammonia + Thiocysteine (R02408, EC 4.4.1.13). Catalysed by cysteine-S-conjugate beta-lyase: Dshi_0178.
  L-Serine => Dehydroalanine. L-Serine <=> Dehydroalanine + H2O (R00590, EC 4.3.1.17). Catalysed by L-serine dehydratase: Dshi_5008.
  O-Phospho-L-serine <=> 3-Phosphonooxypyruvate. O-Phospho-L-serine + 2-Oxoglutarate <=> 3-Phosphonooxypyruvate + L-Glutamate (R04173, EC 2.6.1.52). Catalysed by phosphoserine aminotransferase: serC (Dshi_3317).
  3-Phosphonooxypyruvate <=> 3-Phospho-D-glycerate. 3-Phospho-D-glycerate + NAD+ <=> 3-Phosphonooxypyruvate + NADH + H+ (R01513, EC 1.1.1.95). Catalysed by D-3-phosphoglycerate dehydrogenase / 2-oxoglutarate reductase: serA1 (Dshi_3318).
  O-Phospho-L-serine => L-Cysteine. O-Phospho-L-serine + Hydrogen sulfide <=> L-Cysteine + Orthophosphate (R07274, EC 2.5.1.47). Catalysed by cysteine synthase: Dshi_2314, cysK, Dshi_2951.
  (S)-3-Sulfolactate <=> 3-Sulfopyruvate. (S)-3-Sulfolactate + NAD+ <=> 3-Sulfopyruvate + NADH + H+ (R05693, EC 1.1.1.310). Catalysed by (S)-sulfolactate dehydrogenase: serA2 (Dshi_1001).
  (2R)-3-Sulfolactate <=> 3-Sulfopyruvate. (2R)-3-Sulfolactate + NAD+ <=> 3-Sulfopyruvate + NADH + H+ (R07136, EC 1.1.1.37). Catalysed by malate dehydrogenase: mdh (Dshi_2876).
  (2R)-3-Sulfolactate <=> 3-Sulfopyruvate. (2R)-3-Sulfolactate + NADP+ <=> 3-Sulfopyruvate + NADPH + H+ (R07137, EC 1.1.1.338). Catalysed by (2R)-3-sulfolactate dehydrogenase (NADP+): Dshi_2039.
  (2R)-3-Sulfolactate => HSO3- + Pyruvate. (2R)-3-Sulfolactate <=> Pyruvate + HSO3- (R07633, EC 4.4.1.24). Catalysed by (2R)-sulfolactate sulfo-lyase subunit alpha: Dshi_2037; (2R)-sulfolactate sulfo-lyase subunit beta: Dshi_2038.
  D-Cysteate + H2O <=> Pyruvate + HSO3- + Ammonia (R13759). Catalysed by L-cysteate sulfo-lyase: Dshi_1439.

[Compounds on the reference map, across all species]
S-Adenosyl-L-methionine; S-Adenosyl-L-homocysteine; Pyruvate; L-Alanine; L-Aspartate; Glutathione; Sulfate; L-Serine; L-Methionine; Sulfite; L-Cysteine; 2-Oxobutanoate; L-Homocysteine; 5'-Methylthioadenosine; 3-Phospho-D-glycerate; L-Homoserine; Hydrogen sulfide; Methanethiol; L-Aspartate 4-semialdehyde; L-Cystine; L-Cysteate; 3-Sulfino-L-alanine; D-Cysteine; Mercaptopyruvate; O-Acetyl-L-serine; O-Phospho-L-serine; O-Acetyl-L-homoserine; O-Phospho-L-homoserine; O-Succinyl-L-homoserine; S-Adenosylmethioninamine; 4-Methylthio-2-oxobutanoic acid; 1-Aminocyclopropane-1-carboxylate; L-Homocystine; Thiocysteine; Dehydroalanine; L-Cystathionine; (S)-2-Aminobutanoate; L-Methionine S-oxide; 4-Phospho-L-aspartate; 5-Methylthio-D-ribose; N-Formylmethionine; 3-Phosphonooxypyruvate; S-Inosyl-L-homocysteine; S-Ribosyl-L-homocysteine; S-Methyl-5-thio-D-ribose 1-phosphate; S-Methyl-5-thio-D-ribulose 1-phosphate; Nicotianamine; Aminoacyl-L-methionine; S-Glutathionyl-L-cysteine; 3-Sulfinylpyruvate; 3-Sulfopyruvate; 3-Mercaptolactate; S-Sulfo-L-cysteine; Ethylene; 3-(Methylthio)propanoate; Sulfur dioxide; 1-Deoxy-D-xylulose 5-phosphate; HSO3-; (S)-3-Sulfolactate; (2R)-3-Sulfolactate; 1,2-Dihydroxy-5-(methylthio)pent-1-en-3-one; 2,3-Diketo-5-methylthiopentyl-1-phosphate; 2-Hydroxy-3-keto-5-methylthiopentenyl-1-phosphate; N-Acyl-L-homoserine lactone; 5'-S-Methyl-5'-thioinosine; gamma-L-Glutamyl-L-2-aminobutyrate; Ophthalmate; S-Methyl-1-thio-D-xylulose 5-phosphate

[Modules complete in this genome]
  Cysteine biosynthesis, serine => cysteine (M00021)
  Methionine biosynthesis, aspartate => homoserine => methionine (M00017)

[Related pathways]
  Glycolysis / Gluconeogenesis; Alanine, aspartate and glutamate metabolism; Glycine, serine and threonine metabolism; Valine, leucine and isoleucine biosynthesis; Taurine and hypotaurine metabolism; Glutathione metabolism; Pyruvate metabolism; Propanoate metabolism; Pantothenate and CoA biosynthesis; Terpenoid backbone biosynthesis; Sulfur metabolism
